Lipid A biosynthesis in Georgenia faecalis ZLJ0423

Genome GCF_003710105.1 (Actinomycetota); 1 of 9 orthologous groups present.

- LpxP, Palmitoleoyl-ACP: Kdo2-lipid-IV acyltransferase (COG1560; EC 2.3.1.242): EBO36_RS08130 (WP_122824169.1, 314 aa)
  (9Z)-hexadecenoyl-[ACP] + alpha-Kdo-(2->4)-alpha-Kdo-(2->6)-lipid IVA (E. coli) = (9Z)-hexadecenoyl-(Kdo)2-lipid IVA (E. coli) + holo-[ACP]
Not found in this genome: LpxA (COG1043), LpxC (COG0774), LpxD (COG1044), LpxB (COG0763), LpxK (COG1663), KdsA (COG2877), KdsB (COG1212), KdtA (COG1519)
